Penincillin biosynthesis in Aspergillus oryzae
Subsystem of panAsp_v1 (panAsp-GEM), a genome-scale metabolic model of Aspergillus oryzae. It holds 8 reactions and 14 genes.

reaction | equation | compartment | EC | gene rule | PMID
Pyruvate decarboxylase | keto-phenylpyruvate <-> CO2 + phenylacetaldehyde | cytoplasm | 4.1.1.43 | AO090003000661 | -
NADP-dependent aldehyde dehydrogenase | H2O + NAD(+) + phenylacetaldehyde <-> NADH + phenylacetate | cytoplasm | 1.2.1.5 | AO090009000222 | -
Phenylacetyl-CoA ligase | ATP + coenzyme A + phenylacetate <-> AMP + phenylacetyl-CoA + diphosphate | cytoplasm | 6.2.1.30 | AO090001000200;AO090102000080;AO090001000203 or AO090701000311;AO090701000310 or AO090102000061;AO090102000062 or AO090011000620 or AO090012000579;AO090102000033 | -
Isopenicillin-N N-acyltransferase | isopenicillin N + phenylacetyl-CoA -> L-2-aminoadipate + coenzyme A + penicillins | cytoplasm | 2.3.1.164 | AO090038000545 | -
Beta-lactamase | penicillins -> penicillanic acid | cytoplasm | 3.5.2.6 | AO090010000330 or AO090012000033;AO090010000427 or AO090005000337;AO090005000336;AO090701000879;AO090005000338 | -
N-(5-Amino-5-carboxypentanoyl)-L-cysteinyl-D-valine synthase | L-2-aminoadipate + 3 ATP + L-cysteine + L-valine -> 3 AMP + N-[L-5-amino-5-carboxypentanoyl]-L-cysteinyl-D-valine + 3 diphosphate | cytoplasm | 6.3.2.26 | AO090038000543 | -
Isopenicillin-N synthase | N-[L-5-amino-5-carboxypentanoyl]-L-cysteinyl-D-valine + oxygen -> 2 H2O + isopenicillin N | cytoplasm | 1.21.3.1 | AO090038000544 | -
Isopenicillin N-CoA epimerase | isopenicillin N -> penicillin N | cytoplasm | 5.1.1.17 | AO090102000584;AO090102000585 | -